Exopolysaccharide biosynthesis - Mycobacterium marseillense
KEGG pathway mmal00543
Organism: Mycobacterium marseillense (Prokaryotes > Bacteria > Actinomycetota > Mycobacterium)
Derived from the reference map by orthology, which does not show that the pathway is active here.
Class: Metabolism > Glycan biosynthesis and metabolism

[Genes]
  CKJ54_06645: undecaprenyl/decaprenyl-phosphate alpha-N-acetylglucosaminyl 1-phosphate transferase [K02851; EC 2.7.8.33, 2.7.8.35]
  cysE (CKJ54_08840): serine O-acetyltransferase [K00640; EC 2.3.1.30]
